Selenocysteinyl-tRNA(Sec) biosynthesis in Dromas ardeola

Class: Aminoacyl-tRNA biosynthesis. Proteins placed by automatic annotation (unreviewed entries).

Sub-pathway: selenocysteinyl-tRNA(Sec) from L-seryl-tRNA(Sec) (archaeal/eukaryal route)
Step 2 of 2: O-phospho-L-seryl-tRNA(Sec):L-selenocysteinyl-tRNA synthase (EC 2.9.1.2). Genes: Sepsecs (DROARD_R10167, A0A7K5XC72)
  O-phospho-L-seryl-tRNA(Sec) + selenophosphate + H2O = L-selenocysteinyl-tRNA(Sec) + 2 phosphate [RHEA:25041]
